Organism: Acidibrevibacterium fodinaquatile G45-3, genome GCF_003352165.1 (Alphaproteobacteria); 11 of 18 orthologous groups of one pathway present.

- Pgi, Glucose-6-phosphate isomerase (COG0166; EC 5.3.1.9): DEF76_RS11500 (WP_114912448.1, 942 aa)
- OxdD, Oxalate decarboxylase/archaeal phosphoglucose isomerase (COG2140; EC 5.3.1.9): DEF76_RS00065 (WP_114910572.1, 388 aa)
- RbsK, 6-phosphofructokinase, ribokinase family (COG0524; EC 2.7.1.11): DEF76_RS04115 (WP_114911241.1, 335 aa), DEF76_RS08770 (WP_114912012.1, 314 aa), DEF76_RS16130 (WP_114913167.1, 316 aa)
- Fba, Fructose bisphosphate aldolase, class II (COG0191; EC 4.1.2.13): DEF76_RS03915 (WP_114911205.1, 360 aa)
- FbaB, Fructose bisphosphate aldolase, class IA (COG1830; EC 4.1.2.13): DEF76_RS09285 (WP_114912098.1, 306 aa)
- TpiA, Triosephosphate isomerase (COG0149; EC 5.3.1.1): DEF76_RS13460 (WP_114912774.1, 257 aa)
- GapA, Glyceraldehyde-3-phosphate dehydrogenase (COG0057; EC 1.2.1.12): DEF76_RS10965 (WP_114912363.1, 337 aa)
- Pgk, 3-phosphoglycerate kinase (COG0126; EC 2.7.2.3): DEF76_RS03885 (WP_114911201.1, 395 aa)
- GpmI, Phosphoglycerate mutase, BPG-independent (COG0696; EC 5.4.2.12): DEF76_RS05970 (WP_205216119.1, 508 aa)
- Eno, Enolase (COG0148; EC 4.2.1.11): DEF76_RS04025 (WP_114911225.1, 425 aa)
- PykF, Pyruvate kinase (COG0469; EC 2.7.1.40): DEF76_RS00035 (WP_114913552.1, 477 aa)
Not found in this genome: Glk (COG0837), Hxk (COG5026), PfkA (COG0205), Pfk2 (COG4809), Fba1 (COG3588), GpmA (COG0588), ApgM (COG3635)

Pathway or system: Glycolysis.
